33028.46 (emmamglass/ProbioticsAndWomensHealth): Drug metabolism - other enzymes
Organism: Staphylococcus saccharolyticus
8 reactions and 8 genes.
The model file names no subsystems; reactions are grouped by the subsystem or pathway that their identifiers have in BiGG, VMH, KEGG or MetaCyc, so a group may be only a fragment of its pathway.
Gene identifiers with a prefix, such as ser:SERP1135, appear to be sequence matches in KEGG and can belong to other species.

reaction | equation | compartment | EC | gene rule | PMID
5'-deoxy-5-fluorocytidine aminohydrolase | 5'-Deoxy-5-fluorocytidine + H2O + H+ ⇌ Doxifluridine + NH3 | cytosol | 3.5.4.5 | ser:SERP1135 | -
ATP:5-fluorouridine 5'-phosphotransferase | 5-Fluorouridine + ATP ⇌ 5-Fluorouridine monophosphate + ADP + H+ | cytosol | 2.7.1.48 | scap:AYP1020_0904 | -
6-Methylthiopurine 5'-Monophosphate Ribonucleotide:Diphosphate Phospho-D-Ribosyltransferase | 6-Methylmercaptopurine + PRPP ⇌ 6-Methylthioinosine-5'-monophosphate + PPi + H+ | cytosol | 2.4.2.8 | scap:AYP1020_2242 | -
6-Thioinosine 5'-Monophosphate:Diphosphate Phospho-D-Ribosyltransferase | Mercaptopurine + PRPP ⇌ 6-Thioinosine 5'-monophosphate + PPi + H+ | cytosol | 2.4.2.8 | scap:AYP1020_2242 | -
6-thioinosine 5'-monophosphate:NAD+ oxidoreductase | 6-Thioinosine 5'-monophosphate + H2O + NAD ⇌ 6-Thioxanthine 5'-monophosphate + NADH + H+ | cytosol | 1.1.1.205 | scar:DWB96_12510 or vhl:BME96_00055 | -
6-Thioxanthine 5'-Monophosphate:L-Glutamine Amido-Ligase (Amp-Forming) | 6-Thioxanthine 5'-monophosphate + H2O + ATP + L-Glutamine ⇌ 6-Thioguanosine monophosphate + PPi + AMP + L-Glutamate + 3 H+ | cytosol | 6.3.5.2 | scap:AYP1020_2157 or lsz:JCM16776_0247 | -
6-Thioguanosine Monophosphate:Diphosphate Phospho-D-Ribosyltransferase | Thioguanine + PRPP ⇌ PPi + H+ + 6-Thioguanosine monophosphate | cytosol | 2.4.2.8 | scap:AYP1020_2242 | -
ATP:5-fluorodeoxyuridine 5'-phosphotransferase | Floxuridine + ATP ⇌ 5-Fluorodeoxyuridine monophosphate + ADP + H+ | cytosol | 2.7.1.21 | scap:AYP1020_1306 | -

Genes: scap:AYP1020_2157, lsz:JCM16776_0247, scar:DWB96_12510, vhl:BME96_00055, ser:SERP1135, scap:AYP1020_0904, scap:AYP1020_2242, scap:AYP1020_1306